# Styrene degradation - Paraburkholderia acidisoli
KEGG pathway pacs00643
Organism: Paraburkholderia acidisoli (Prokaryotes > Bacteria > Betaproteobacteria > Paraburkholderia)
Genes are placed on KEGG's reference pathway by orthology. The organism may not use every step.
Class: Metabolism > Xenobiotics biodegradation and metabolism

Reactions
- Homogentisate => 4-Maleylacetoacetate. Homogentisate + Oxygen <=> 4-Maleylacetoacetate (R02519, EC 1.13.11.5). Catalysed by homogentisate 1,2-dioxygenase: FAZ98_02690.
- 4-Maleylacetoacetate <=> 4-Fumarylacetoacetate (R03181, EC 5.2.1.2). Catalysed by maleylacetoacetate isomerase: maiA (FAZ98_01355).
- 4-Fumarylacetoacetate => Fumarate + Acetoacetate. Acetoacetate + Fumarate <=> 4-Fumarylacetoacetate + H2O (R01364, EC 3.7.1.2). Catalysed by fumarylacetoacetase: fahA (FAZ98_02695); fumarylacetoacetate (FAA) hydrolase: FAZ98_00975.
- Lactoyl-CoA => (S)-Lactate. Lactoyl-CoA + Acetate <=> (S)-Lactate + Acetyl-CoA (R05508, EC 2.8.3.1). Catalysed by propionate CoA-transferase: FAZ98_21445.
- Acrylamide => Acrylic acid. Acrylic acid + Ammonia <=> Acrylamide + H2O (R05551, EC 3.5.1.4). Catalysed by amidase: FAZ98_00495, FAZ98_18210, FAZ98_22595, FAZ98_25050, FAZ98_26250, FAZ98_29840, FAZ98_29960.
- 3-Vinylcatechol => 2-Hydroxy-6-oxoocta-2,4,7-trienoate. 3-Vinylcatechol + Oxygen <=> 2-Hydroxy-6-oxoocta-2,4,7-trienoate (R05404, EC 1.13.11.2). Catalysed by catechol 2,3-dioxygenase: FAZ98_24785.
- Phenylacetaldehyde => Phenylacetic acid. Phenylacetaldehyde + NAD+ + H2O <=> Phenylacetic acid + NADH + H+ (R02536, EC 1.2.1.39). Catalysed by phenylacetaldehyde dehydrogenase: FAZ98_08740, FAZ98_16140, FAZ98_33490.
- 2-Phenylacetamide => Phenylacetic acid. 2-Phenylacetamide + H2O <=> Phenylacetic acid + Ammonia (R02540, EC 3.5.1.4). Catalysed by amidase: FAZ98_00495, FAZ98_18210, FAZ98_22595, FAZ98_25050, FAZ98_26250, FAZ98_29840, FAZ98_29960.
- Phenylacetonitrile => Phenylacetic acid. Phenylacetonitrile + 2 H2O <=> Phenylacetic acid + Ammonia (R07855, EC 3.5.5.1). Catalysed by nitrilase: FAZ98_26960.
